Organism: Salinicola socius. Proteins placed by automatic annotation (unreviewed entries).

Sub-pathway: L-valine from pyruvate
Step 1 of 4: acetolactate synthase (EC 2.2.1.6). Genes: BTW07_10780 (A0A1Q8SRT0), BTW07_10785 (A0A1Q8SRU3)
  2 pyruvate + H(+) = (2S)-2-acetolactate + CO2 [RHEA:25249]
Step 2 of 4: ketol-acid reductoisomerase (NADP(+)) (EC 1.1.1.86); ketol-acid reductoisomerase [NAD(P)(+)] (EC 1.1.1.383). Genes: ilvC (BTW07_10770, A0A1Q8SRN9)
  (2R)-2,3-dihydroxy-3-methylbutanoate + NADP(+) = (2S)-2-acetolactate + NADPH + H(+) [RHEA:22068]
  (2R,3R)-2,3-dihydroxy-3-methylpentanoate + NADP(+) = (S)-2-ethyl-2-hydroxy-3-oxobutanoate + NADPH + H(+) [RHEA:13493]
Step 3 of 4: dihydroxy-acid dehydratase (EC 4.2.1.9). Genes: ilvD (BTW07_01490, A0A1Q8SXP5)
  (2R)-2,3-dihydroxy-3-methylbutanoate = 3-methyl-2-oxobutanoate + H2O [RHEA:24809]
  (2R,3R)-2,3-dihydroxy-3-methylpentanoate = (S)-3-methyl-2-oxopentanoate + H2O [RHEA:27694]
Step 4 of 4: branched-chain-amino-acid transaminase (EC 2.6.1.42). Genes: BTW07_08100 (A0A1Q8STV3)
  L-valine + 2-oxoglutarate = 3-methyl-2-oxobutanoate + L-glutamate [RHEA:24813]
  L-leucine + 2-oxoglutarate = 4-methyl-2-oxopentanoate + L-glutamate [RHEA:18321]
  L-isoleucine + 2-oxoglutarate = (S)-3-methyl-2-oxopentanoate + L-glutamate [RHEA:24801]

Pathway: L-valine biosynthesis (amino-acid biosynthesis) in Salinicola socius.
